A KEGG organism pathway
Organism: Andreesenella formicacetica (Prokaryotes > Bacteria > Clostridia > Andreesenella)
Genes are placed on KEGG's reference pathway by orthology. The organism may not use every step.

[Interactions and regulation (reference wiring, genes placed by orthology)]
- BJL90_02665 [cheA]/BJL90_16445 [cheA] activates BJL90_02635 [cheY]/BJL90_16500 [cheY], BJL90_02645 [cheB]/BJL90_16450 [cheB] and BJL90_20205 [cheV] by phosphorylation.
- BJL90_02645 [cheB]/BJL90_16450 [cheB] activates and inhibits BJL90_02435 [mcp] group (BJL90_02435 [mcp], BJL90_02655 [mcp], BJL90_02695 [mcp], BJL90_04330 [mcp], BJL90_04405 [mcp], BJL90_07575 [mcp], BJL90_07840 [mcp], BJL90_08370 [mcp], BJL90_10220 [mcp], BJL90_10575 [mcp], BJL90_11855 [mcp], BJL90_12190 [mcp], BJL90_12505 [mcp], BJL90_16975 [mcp], BJL90_18190 [mcp], BJL90_18555 [mcp], BJL90_20060 [mcp], BJL90_20210 [mcp], BJL90_21000 [mcp]) by demethylation.
- BJL90_02435 [mcp] group activates the complex of BJL90_02660 [cheW] group (BJL90_02660 [cheW], BJL90_08390 [cheW], BJL90_16440 [cheW], BJL90_20995 [cheW]) + BJL90_02665 [cheA]/BJL90_16445 [cheA].
- BJL90_02635 [cheY]/BJL90_16500 [cheY] acts indirectly on the complex of BJL90_16505 [fliN] + BJL90_16510 [fliM] + BJL90_16575 [fliG].
- BJL90_02635 [cheY]/BJL90_16500 [cheY] dissociates from BJL90_16435 [cheC].
- BJL90_16435 [cheC] binds BJL90_16430 [cheD].
- BJL90_16430 [cheD] activates BJL90_02435 [mcp] group.
- The complex of BJL90_16505 [fliN] + BJL90_16510 [fliM] + BJL90_16575 [fliG] acts indirectly on the complex of BJL90_07080 [motA]/BJL90_16525 [motA] + BJL90_07085 [motB]/BJL90_16520 [motB].
- BJL90_02255 [cheR]/BJL90_02650 [cheR]/BJL90_16115 [cheR] activates and inhibits BJL90_02435 [mcp] group by methylation.
- BJL90_02110 [cheX]/BJL90_12395 [cheX] inhibits BJL90_02635 [cheY]/BJL90_16500 [cheY] by dephosphorylation.
- BJL90_16505 [fliN] inhibits BJL90_02635 [cheY]/BJL90_16500 [cheY] by dephosphorylation.
- D-Ribose activates BJL90_07265 [rbsB]/BJL90_12340 [rbsB].

[Genes]
- BJL90_02110: hypothetical protein [K03409]
- BJL90_02255: chemotaxis protein CheR [K00575; EC 2.1.1.80]
- BJL90_02435: hypothetical protein [K03406]
- BJL90_02635: response regulator [K03413]
- BJL90_02645: chemotaxis response regulator protein-glutamate methylesterase [K03412; EC 3.1.1.61, 3.5.1.44]
- BJL90_02650: chemotaxis protein CheR [K00575; EC 2.1.1.80]
- BJL90_02655: methyl-accepting chemotaxis protein [K03406]
- BJL90_02660: chemotaxis protein CheW [K03408]
- BJL90_02665: chemotaxis protein CheA [K03407; EC 2.7.13.3]
- BJL90_02695: methyl-accepting chemotaxis protein [K03406]
- BJL90_04330: methyl-accepting chemotaxis protein [K03406]
- BJL90_04405: hypothetical protein [K03406]
- BJL90_07080: hypothetical protein [K02556]
- BJL90_07085: hypothetical protein [K02557]
- BJL90_07265: LacI family transcriptional regulator [K10439]
- BJL90_07575: hypothetical protein [K03406]
- BJL90_07840: hypothetical protein [K03406]
- BJL90_08370: hypothetical protein [K03406]
- BJL90_08390: chemotaxis protein CheW [K03408]
- BJL90_10220: hypothetical protein [K03406]
- BJL90_10575: hypothetical protein [K03406]
- BJL90_11855: hypothetical protein [K03406]
- BJL90_12190: hypothetical protein [K03406]
- BJL90_12340: sugar ABC transporter substrate-binding protein [K10439]
- BJL90_12395: chemotaxis protein CheX [K03409]
- BJL90_12505: histidine kinase [K03406]
- BJL90_16115: chemotaxis protein CheR [K00575; EC 2.1.1.80]
- BJL90_16430: chemotaxis protein CheD [K03411; EC 3.5.1.44]
- BJL90_16435: CheY-P-specific phosphatase CheC [K03410]
- BJL90_16440: chemotaxis protein CheW [K03408]
- BJL90_16445: chemotaxis protein CheA [K03407; EC 2.7.13.3]
- BJL90_16450: chemotaxis response regulator protein-glutamate methylesterase [K03412; EC 3.1.1.61, 3.5.1.44]
- BJL90_16500: two-component system response regulator [K03413]
- BJL90_16505: flagellar motor switch phosphatase FliY [K02417]
- BJL90_16510: flagellar motor switch protein FliM [K02416]
- BJL90_16520: flagellar motor protein MotB [K02557]
- BJL90_16525: motility protein A [K02556]
- BJL90_16575: flagellar motor switch protein FliG [K02410]
- BJL90_16975: methyl-accepting chemotaxis protein [K03406]
- BJL90_18190: hypothetical protein [K03406]
- BJL90_18555: chemotaxis protein [K03406]
- BJL90_20060: hypothetical protein [K03406]
- BJL90_20205: chemotaxis protein [K03415]
- BJL90_20210: hypothetical protein [K03406]
- BJL90_20995: hypothetical protein [K03408]
- BJL90_21000: hypothetical protein [K03406]

[Compounds on the reference map, across all species]
L-Aspartate; Dipeptide; D-Ribose; D-Galactose; Maltose; Serine

Name of this pathway: Bacterial chemotaxis - Andreesenella formicacetica
KEGG pathway cfm02030
Class: Cellular Processes > Cell motility

Chemotaxis is the process by which cells sense chemical gradients in their environment and then move towards more favorable conditions. In chemotaxis, events at the receptors control autophosphorylation of the CheA histidine kinase, and the phosphohistidine is the substrate for the response regulator CheY, which catalyzes the transfer of the phosphoryl group to a conserved aspartate. The resulting CheY-P can interact with the switch mechanism in the motor. This interaction causes a change in behavior, such as in direction or speed of rotation of flagella.

[Related pathways]
- Flagellar assembly
